A KEGG organism pathway
Organism: Chitinophaga sp. MD30 (Prokaryotes > Bacteria > Bacteroidota > Chitinophaga)
Projected from a reference pathway through KEGG orthologs, so not all of it need apply to this organism.

## Reaction sequence 1 (genes listed for only part of it)
(1) Acetyl-CoA => Pyruvate. 2 Reduced ferredoxin + Acetyl-CoA + CO2 + 2 H+ <=> 2 Oxidized ferredoxin + Pyruvate + CoA (R01196, EC 1.2.7.11). Catalysed by 2-oxoglutarate/2-oxoacid ferredoxin oxidoreductase subunit alpha: CK934_07180; 2-oxoglutarate/2-oxoacid ferredoxin oxidoreductase subunit beta: CK934_06405.
(2) Pyruvate => Phosphoenolpyruvate. Reaction R00199 or R00206. No gene is listed for this step.
(3) Phosphoenolpyruvate => Oxaloacetate. Orthophosphate + Oxaloacetate <=> H2O + Phosphoenolpyruvate + CO2 (R00345, EC 4.1.1.31). Catalysed by phosphoenolpyruvate carboxylase: CK934_08730.
  Alternative to steps 2-3: Pyruvate => Oxaloacetate. ATP + Pyruvate + HCO3- <=> ADP + Orthophosphate + Oxaloacetate (R00344, EC 6.4.1.1). Catalysed by pyruvate carboxylase: CK934_18585.
(4) Oxaloacetate => (S)-Malate. (S)-Malate + NAD+ <=> Oxaloacetate + NADH + H+ (R00342, EC 1.1.1.37). Catalysed by malate dehydrogenase: mdh (CK934_10400).
(5) (S)-Malate <=> Fumarate. (S)-Malate <=> Fumarate + H2O (R01082, EC 4.2.1.2). Catalysed by fumarate hydratase, class II: fumC (CK934_02420).
(6) Fumarate <=> Succinate. Quinone + Succinate <=> Hydroquinone + Fumarate (R02164, EC 1.3.5.1). Catalysed by succinate dehydrogenase flavoprotein subunit: sdhA (CK934_26975); succinate dehydrogenase iron-sulfur subunit: CK934_26970; succinate dehydrogenase cytochrome b subunit: CK934_26980.
(7) Succinate => Succinyl-CoA. ATP + Succinate + CoA <=> ADP + Orthophosphate + Succinyl-CoA (R00405, EC 6.2.1.5). Catalysed by succinyl-CoA synthetase alpha subunit: CK934_07475; succinyl-CoA synthetase beta subunit: CK934_27480.
(8) Succinyl-CoA => 2-Oxoglutarate. 2 Reduced ferredoxin + Succinyl-CoA + CO2 + 2 H+ <=> 2 Oxidized ferredoxin + 2-Oxoglutarate + CoA (R01197, EC 1.2.7.11, 1.2.7.3). Catalysed by 2-oxoglutarate/2-oxoacid ferredoxin oxidoreductase subunit alpha: CK934_07180; 2-oxoglutarate/2-oxoacid ferredoxin oxidoreductase subunit beta: CK934_06405.
(9) 2-Oxoglutarate => Isocitrate. Isocitrate + NADP+ <=> 2-Oxoglutarate + CO2 + NADPH + H+ (R00267, EC 1.1.1.42). Catalysed by isocitrate dehydrogenase: CK934_27410, CK934_27415.
(10) Isocitrate => cis-Aconitate. Isocitrate <=> cis-Aconitate + H2O (R01900, EC 4.2.1.3). Catalysed by aconitate hydratase A / 2-methylisocitrate dehydratase: CK934_12090.
(11) cis-Aconitate => Citrate. Citrate <=> cis-Aconitate + H2O (R01325, EC 4.2.1.3). Catalysed by aconitate hydratase A / 2-methylisocitrate dehydratase: CK934_12090.
(12) Citrate => (3S)-Citryl-CoA. Reaction R01322. No gene is listed for this step.
(13) (3S)-Citryl-CoA => Oxaloacetate + Acetyl-CoA. Reaction R00354. No gene is listed for this step.

## Further reactions
  Acetyl-CoA => Malonyl-CoA. ATP + Acetyl-CoA + HCO3- <=> ADP + Orthophosphate + Malonyl-CoA (R00742, EC 6.4.1.2). Catalysed by acetyl-CoA carboxylase, biotin carboxylase subunit: accC (CK934_09360), accC (CK934_10420); acetyl-CoA carboxylase carboxyl transferase subunit alpha: CK934_27755; acetyl-CoA carboxylase carboxyl transferase subunit beta: CK934_20695; acetyl-CoA carboxylase biotin carboxyl carrier protein: accB (CK934_10415).
  (S)-Methylmalonyl-CoA => (R)-Methylmalonyl-CoA. (R)-Methylmalonyl-CoA <=> (S)-Methylmalonyl-CoA (R02765, EC 5.1.99.1). Catalysed by methylmalonyl-CoA/ethylmalonyl-CoA epimerase: mce (CK934_02480).
  (R)-Methylmalonyl-CoA <=> Succinyl-CoA (R00833, EC 5.4.99.2). Catalysed by methylmalonyl-CoA mutase, N-terminal domain: CK934_25220; methylmalonyl-CoA mutase, C-terminal domain: CK934_02405.
  Acetoacetyl-CoA => Acetyl-CoA. 2 Acetyl-CoA <=> CoA + Acetoacetyl-CoA (R00238, EC 2.3.1.9). Catalysed by acetyl-CoA C-acetyltransferase: CK934_12685, CK934_21290.
  10-Formyltetrahydrofolate => 5,10-Methenyltetrahydrofolate. 5,10-Methenyltetrahydrofolate + H2O <=> 10-Formyltetrahydrofolate + H+ (R01655, EC 3.5.4.9). Catalysed by methylenetetrahydrofolate dehydrogenase (NADP+) / methenyltetrahydrofolate cyclohydrolase: CK934_28885.
  5,10-Methenyltetrahydrofolate => 5,10-Methylenetetrahydrofolate. 5,10-Methylenetetrahydrofolate + NADP+ <=> 5,10-Methenyltetrahydrofolate + NADPH (R01220, EC 1.5.1.5). Catalysed by methylenetetrahydrofolate dehydrogenase (NADP+) / methenyltetrahydrofolate cyclohydrolase: CK934_28885.
  5,10-Methylenetetrahydrofolate => 5-Methyltetrahydrofolate. 5-Methyltetrahydrofolate + NAD+ <=> 5,10-Methylenetetrahydrofolate + NADH + H+ (R07168, EC 1.5.1.54). Catalysed by methylenetetrahydrofolate reductase (NADH): metF (CK934_05540).
  Acetate => Acetyl-CoA. ATP + Acetate + CoA <=> AMP + Diphosphate + Acetyl-CoA (R00235, EC 6.2.1.1). Catalysed by acetyl-CoA synthetase: acs (CK934_05875).

This pathway is Carbon fixation pathways in prokaryotes - Chitinophaga sp. MD30.
KEGG pathway chim00720
Class: Metabolism > Energy metabolism
